A KEGG organism pathway
Organism: Xanthomonas euvesicatoria pv. citrumelo F1 (Prokaryotes > Bacteria > other Gammaproteobacteria > Xanthomonas)
Genes are placed on KEGG's reference pathway by orthology. The organism may not use every step.

## Reaction sequence 1
1. D-Glucose 1-phosphate => dTDP-glucose. dTTP + D-Glucose 1-phosphate <=> Diphosphate + dTDP-glucose (R02328, EC 2.7.7.24). Catalysed by glucose-1-phosphate thymidylyltransferase: rmlA (XACM_3479).
2. dTDP-glucose => dTDP-4-oxo-6-deoxy-D-glucose. dTDP-glucose <=> dTDP-4-oxo-6-deoxy-D-glucose + H2O (R06513, EC 4.2.1.46). Catalysed by dTDP-glucose 4,6-dehydratase: rmlB (XACM_3480).
3. dTDP-4-oxo-6-deoxy-D-glucose <=> dTDP-4-dehydro-beta-L-rhamnose (R06514, EC 5.1.3.13). Catalysed by dTDP-4-dehydrorhamnose 3,5-epimerase: rmlC (XACM_3478).
4. dTDP-4-dehydro-beta-L-rhamnose => dTDP-L-rhamnose. dTDP-L-rhamnose + NADP+ <=> dTDP-4-dehydro-beta-L-rhamnose + NADPH + H+ (R02777, EC 1.1.1.133). Catalysed by dTDP-4-dehydrorhamnose reductase: rmlD (XACM_3477).

The pathway described above: Polyketide sugar unit biosynthesis - Xanthomonas euvesicatoria pv. citrumelo F1
KEGG pathway xax00523
Class: Metabolism > Metabolism of terpenoids and polyketides

## Modules complete in this genome
  dTDP-L-Rha biosynthesis, Glc-1P => dTDP-L-Rha (M00793)
